Organism: Camellia sinensis
Source: TeaCyc enzyme list, placed on PMN pathways by enzyme name (computationally predicted pathway/genome database)

Reactions in order:
1. 3-(4-hydroxyphenyl)pyruvate + dioxygen => CO2 + homogentisate (EC 1.13.11.27)
   enzyme: 4-hydroxyphenylpyruvate dioxygenase, encoded by CSS0042622
2. H+ + homogentisate + phytyl diphosphate => 2-methyl-6-phytyl-1,4-benzoquinol + CO2 + diphosphate (EC 2.5.1.115)
   enzyme: homogentisate phytyltransferase, encoded by CSS0041637, CSS0035112, CSS0038853, CSS0039039, CSS0019023, CSS0040319
3. S-adenosyl-L-methionine + 2-methyl-6-phytyl-1,4-benzoquinol => H+ + 2,3-dimethyl-6-phytyl-1,4-benzoquinol + S-adenosyl-L-homocysteine (EC 2.1.1.295)
   enzyme: 2-methyl-6-phytyl-1,4-benzoquinone methyltransferase, encoded by CSS0021883, CSS0029922, CSS0019005
4. 2,3-dimethyl-6-phytyl-1,4-benzoquinol => γ-tocopherol (EC 5.5.1.24)
   enzyme: gamma-tocopherol cyclase, encoded by CSS0024291, CSS0027627
5. S-adenosyl-L-methionine + γ-tocopherol => H+ + S-adenosyl-L-homocysteine + α-tocopherol (EC 2.1.1.95)
   enzyme: gamma-tocopherol methyltransferase, encoded by CSS0028498, CSS0028836, CSS0034203, CSS0048120, CSS0037165, CSS0017006
6. 2-methyl-6-phytyl-1,4-benzoquinol => δ-tocopherol (EC 5.5.1.24)
   enzyme: delta-tocopherol cyclase, encoded by CSS0024291, CSS0027627
   follows step 2
7. S-adenosyl-L-methionine + δ-tocopherol => H+ + β-tocopherol + S-adenosyl-L-homocysteine (EC 2.1.1.95)
   enzyme: delta-tocopherol methyltransferase, encoded by CSS0028498, CSS0028836, CSS0034203, CSS0048120, CSS0037165, CSS0017006

Genes (18): CSS0042622, CSS0041637, CSS0035112, CSS0038853, CSS0039039, CSS0019023, CSS0040319, CSS0021883, CSS0029922, CSS0019005, CSS0024291, CSS0027627, CSS0028498, CSS0028836, CSS0034203, CSS0048120, CSS0037165, CSS0017006

Pathway name: vitamin E biosynthesis (tocopherols)

Identifier: PWY-1422
Synonyms: tocopherol biosynthesis
Pathway class: Vitamin Biosynthesis; Quinol and Quinone Biosynthesis
Evidence in the reference record: computational

Summary (from the reference record of this pathway):
Vitamin E refers to a collection of tocopherols including alpha-, beta-, gamma-, and delta-tocopherols which differ only in the number and position of methyl groups on the chromanol ring. Tocopherols are essential dietary components for humans and animals and act primarily as antioxidants. As for plants, they are proposed to be involved in the protection of chloroplast lipids and chlorophylls against oxidative damages. Alpha-tocopherol has been shown with the highest vitamin E activity. Tocopherols are synthesized only by photosynthetic organisms. Genes of all the pathway enzymes have been cloned from Arabidopsis.
